benazepril pharmacokinetics pathway
Sus scrofa, Rat Genome Database Pathway Ontology annotations

The pathway of processing - absorption, distribution, metabolism or elimination - of benazepril, an ACE inhibitor. Genetic variations can result in changes in the availability of the drug.

Identifier: PW:0001723
Parent terms: is a ACE inhibitor pharmacokinetics pathway; is a benazepril drug pathway
Evidence codes: ISO sequence orthology

Genes annotated directly (1):
- ACE (angiotensin I converting enzyme): ISO from SMPDB
